Organism: Phocaeicola vulgatus ATCC 8482. Proteins placed by automatic annotation (unreviewed entries).

Sub-pathway: chorismate from D-erythrose 4-phosphate and phosphoenolpyruvate
Step 3 of 7: 3-dehydroquinate dehydratase (EC 4.2.1.10). Genes: aroQ (BVU_0877, A6KYQ8)
  3-dehydroquinate = 3-dehydroshikimate + H2O [RHEA:21096]
Step 6 of 7: 3-phosphoshikimate 1-carboxyvinyltransferase (EC 2.5.1.19). Genes: aroA (BVU_1893, A6L1K4)
  3-phosphoshikimate + phosphoenolpyruvate = 5-O-(1-carboxyvinyl)-3-phosphoshikimate + phosphate [RHEA:21256]

Pathway: chorismate biosynthesis (metabolic intermediate biosynthesis) in Phocaeicola vulgatus ATCC 8482.
